Methane metabolism - Rhizobium binxianense
KEGG pathway rbin00680
Organism: Rhizobium binxianense (Prokaryotes > Bacteria > Alphaproteobacteria > Rhizobium)
Genes are placed on KEGG's reference pathway by orthology. The organism may not use every step.
Class: Metabolism > Energy metabolism

Serine biosynthesis, glycerate-3P => serine (module M00020, complete in this genome):
(1) 3-Phospho-D-glycerate => 3-Phosphonooxypyruvate. 3-Phospho-D-glycerate + NAD+ <=> 3-Phosphonooxypyruvate + NADH + H+ (R01513, EC 1.1.1.95). Catalysed by D-3-phosphoglycerate dehydrogenase / 2-oxoglutarate reductase: serA (PO860_16550).
(2) 3-Phosphonooxypyruvate => O-Phospho-L-serine. O-Phospho-L-serine + 2-Oxoglutarate <=> 3-Phosphonooxypyruvate + L-Glutamate (R04173, EC 2.6.1.52). Catalysed by phosphoserine aminotransferase: PO860_16555.
(3) O-Phospho-L-serine => L-Serine. O-Phospho-L-serine + H2O <=> L-Serine + Orthophosphate (R00582, EC 3.1.3.3). Catalysed by phosphoserine phosphatase: serB (PO860_12785).

Formaldehyde assimilation, xylulose monophosphate pathway (module M00344, partly present):
(1) Formaldehyde => Glycerone. Reaction R01440. No gene is listed for this step.
(2) Glycerone => Glycerone phosphate. Reaction R01011. No gene is listed for this step.
(3) Glycerone phosphate <=> D-Fructose 1,6-bisphosphate. D-Fructose 1,6-bisphosphate <=> Glycerone phosphate + D-Glyceraldehyde 3-phosphate (R01068, EC 4.1.2.13). Catalysed by fructose-bisphosphate aldolase, class I: PO860_16825; fructose-bisphosphate aldolase, class II: fba (PO860_13065).
(4) D-Fructose 1,6-bisphosphate => D-Fructose 6-phosphate. D-Fructose 1,6-bisphosphate + H2O <=> D-Fructose 6-phosphate + Orthophosphate (R00762, EC 3.1.3.11). Catalysed by fructose-1,6-bisphosphatase I: PO860_13070.

Further reactions:
- Glycine => L-Serine. 5,10-Methylenetetrahydrofolate + Glycine + H2O <=> Tetrahydrofolate + L-Serine (R00945, EC 2.1.2.1). Catalysed by glycine hydroxymethyltransferase: PO860_05770.
- D-Glycerate => 2-Phospho-D-glycerate. D-Glycerate + ATP <=> 2-Phospho-D-glycerate + ADP (R08572, EC 2.7.1.165). Catalysed by glycerate 2-kinase: PO860_07330.
- 2-Phospho-D-glycerate <=> Phosphoenolpyruvate. 2-Phospho-D-glycerate <=> Phosphoenolpyruvate + H2O (R00658, EC 4.2.1.11). Catalysed by enolase 1/2/3: eno (PO860_08375).
- Oxaloacetate => (S)-Malate. (S)-Malate + NAD+ <=> Oxaloacetate + NADH + H+ (R00342, EC 1.1.1.37). Catalysed by malate dehydrogenase: mdh (PO860_19040).
- Acetate <=> Acetyl phosphate. ATP + Acetate <=> ADP + Acetyl phosphate (R00315, EC 2.7.2.1). Catalysed by acetate kinase: PO860_16495.
- Acetate <=> Acetyl-CoA. ATP + Acetate + CoA <=> AMP + Diphosphate + Acetyl-CoA (R00235, EC 6.2.1.1). Catalysed by acetyl-CoA synthetase: PO860_18395, acs (PO860_20195).
- (2R)-3-Sulfolactate => 3-Sulfopyruvate. (2R)-3-Sulfolactate + NAD+ <=> 3-Sulfopyruvate + NADH + H+ (R07136, EC 1.1.1.37). Catalysed by malate dehydrogenase: mdh.
- L-Serine => 5,10-Methylenetetrahydromethanopterin. L-Serine + 5,6,7,8-Tetrahydromethanopterin <=> 5,10-Methylenetetrahydromethanopterin + Glycine + H2O (R09099, EC 2.1.2.1). Catalysed by glycine hydroxymethyltransferase: PO860_05770.
- 2-Phospho-D-glycerate <=> 3-Phospho-D-glycerate (R01518, EC 5.4.2.11). Catalysed by 2,3-bisphosphoglycerate-dependent phosphoglycerate mutase: PO860_10230, PO860_21185.
- Formate => CO2. Formate + NAD+ <=> H+ + CO2 + NADH (R00519, EC 1.17.1.9). Catalysed by formate dehydrogenase major subunit: fdhF (PO860_18845); formate dehydrogenase iron-sulfur subunit: PO860_18850; formate dehydrogenase subunit delta: PO860_18835; formate dehydrogenase subunit gamma: PO860_18855.
- S-(Hydroxymethyl)glutathione => S-Formylglutathione. S-(Hydroxymethyl)glutathione + NAD+ <=> S-Formylglutathione + NADH + H+ (R06983, EC 1.1.1.284). Catalysed by S-(hydroxymethyl)glutathione dehydrogenase / alcohol dehydrogenase: PO860_09580.

Modules complete in this genome:
- Serine biosynthesis, glycerate-3P => serine (M00020)
